A KEGG organism pathway
Organism: Moraxella cuniculi (Prokaryotes > Bacteria > other Gammaproteobacteria > Moraxella)
Derived from the reference map by orthology, which does not show that the pathway is active here.

Interactions and regulation (reference wiring, genes placed by orthology):
Orthophosphate is linked to phoR (relation type not given).
phoR activates phoB by phosphorylation.
phoB induces expression of phoA.
Potassium cation is linked to envZ (relation type not given).
envZ activates ompR by phosphorylation.
rstB activates rstA by phosphorylation.
csrA induces expression of barA.
barA activates uvrY by phosphorylation.
L-Noradrenaline/L-Adrenaline activates qseC.
qseC activates rssB by phosphorylation.
L-Noradrenaline/L-Adrenaline is linked to qseC (relation type not given).

Genes:
phoR (NCTC10297_00676): Phosphate regulon sensor protein phoR [K07636; EC 2.7.13.3]
phoB (NCTC10297_00675): Phosphate regulon transcriptional regulatory protein phoB [K07657]
phoA (NCTC10297_00711): Alkaline phosphatase H precursor [K01077; EC 3.1.3.1]
pstS (NCTC10297_00671): Phosphate-binding protein pstS precursor [K02040]
envZ (NCTC10297_00041): Osmolarity sensor protein EnvZ [K07638; EC 2.7.13.3]
ompR (NCTC10297_00472): Transcriptional regulatory protein OmpR [K07659]
rstB (NCTC10297_00042): Sensor protein RstB [K07639; EC 2.7.13.3]
rstA (NCTC10297_00043): Transcriptional regulatory protein RstA [K07661]
qseC (NCTC10297_00031): Sensor protein qseC [K07645; EC 2.7.13.3]
rssB (NCTC10297_00032): Swarming motility regulation protein rssB [K07666]
NCTC10297_00233: Tripartite tricarboxylate transporter TctA family [K07793]
NCTC10297_00277: Tripartite tricarboxylate transporter TctA family [K07793]
NCTC10297_00276: Tripartite tricarboxylate transporter TctB family [K07794]
NCTC10297_00275: Tripartite tricarboxylate transporter family receptor [K07795]
NCTC10297_00232: Uncharacterised protein [K07795]
dnaA_1 (NCTC10297_00504): Chromosomal replication initiator protein DnaA [K02313]
NCTC10297_00254: D-alanyl-D-alanine carboxypeptidase [K07260; EC 3.4.17.14]
fepA_1 (NCTC10297_00624): Enterobactin outer-membrane receptor [K19611]
fepA_2 (NCTC10297_00625): Enterobactin outer-membrane receptor [K19611]
barA (NCTC10297_00622): Signal transduction histidine-protein kinase BarA [K07678; EC 2.7.13.3]
uvrY (NCTC10297_01276): Response regulator uvrY [K07689]
csrA (NCTC10297_01122): Carbon storage regulator [K03563]
NCTC10297_00003: PII uridylyl-transferase [K00990; EC 2.7.7.59]
glnA (NCTC10297_01252): Glutamine synthetase [K01915; EC 6.3.1.2]
fadI (NCTC10297_01997): 3-ketoacyl-CoA thiolase [K00626; EC 2.3.1.9]
fimA (NCTC10297_00036): Two subunits pilin [K02650]
petA (NCTC10297_01022): Ubiquinol-cytochrome c reductase iron-sulfur subunit [K00411; EC 7.1.1.8]
petB (NCTC10297_01021): Cytochrome b [K00412]
petC (NCTC10297_01020): Cytochrome c1 precursor [K00413]
NCTC10297_01051: cbb3-type cytochrome c oxidase subunit I [K00404; EC 7.1.1.9]
NCTC10297_01052: cbb3-type cytochrome c oxidase subunit II [K00405]
NCTC10297_01053: Cbb3-type cytochrome oxidase, subunit 3 [K00407]
ccoP2 (NCTC10297_01054): Cytochrome c oxidase subunit III [K00406]
cydA (NCTC10297_01099): Cytochrome d ubiquinol oxidase subunit 1 [K00425; EC 7.1.1.7]
cydB (NCTC10297_01100): Cytochrome d ubiquinol oxidase subunit 2 [K00426; EC 7.1.1.7]
NCTC10297_01101: Predicted outer membrane lipoprotein [K00424; EC 7.1.1.7]
ptpA (NCTC10297_01754): Low molecular weight protein-tyrosine-phosphatase ptpA [K25307; EC 3.1.3.48]
NCTC10297_01755: Protein-tyrosine-phosphatase [K25307; EC 3.1.3.48]

This pathway is Two-component system - Moraxella cuniculi.
KEGG pathway mcun02020
Class: Environmental Information Processing > Signal transduction

Two-component signal transduction systems enable bacteria to sense, respond, and adapt to changes in their environment or in their intracellular state. Each two-component system consists of a sensor protein-histidine kinase (HK) and a response regulator (RR). In the prototypical two-component pathway, the sensor HK phosphorylates its own conserved His residue in response to a signal(s) in the environment. Subsequently, the phosphoryl group of HK is transferred onto a specific Asp residue on the RR. The activated RR can then effect changes in cellular physiology, often by regulating gene expression. Two-component pathways thus often enable cells to sense and respond to stimuli by inducing changes in transcription.
